Lipoprotein biosynthesis (N-acyl transfer) in Streptomyces fulvorobeus

Class: Protein modification. Proteins placed by automatic annotation (unreviewed entries).

Member: apolipoprotein N-acyltransferase (EC 2.3.1.269). Genes: lnt (Sfulv_04670, A0A7J0C1N7)
  N-terminal S-1,2-diacyl-sn-glyceryl-L-cysteinyl-[lipoprotein] + a glycerophospholipid = N-acyl-S-1,2-diacyl-sn-glyceryl-L-cysteinyl-[lipoprotein] + a 2-acyl-sn-glycero-3-phospholipid + H(+) [RHEA:48228]
